A KEGG organism pathway
Organism: Populus nigra (Lombardy poplar) (Eukaryotes > Plants > Eudicots > Willow family)
Genes are placed on KEGG's reference pathway by orthology. The organism may not use every step.

## Reaction sequence 1
1) Ethanolamine => Ethanolamine phosphate. ATP + Ethanolamine <=> ADP + Ethanolamine phosphate (R01468, EC 2.7.1.82). Catalysed by ethanolamine kinase: 133687946; choline/ethanolamine kinase: 133688435, 133691541, 133693701, 133702121.
2) Ethanolamine phosphate => CDP-ethanolamine. CTP + Ethanolamine phosphate <=> Diphosphate + CDP-ethanolamine (R02038, EC 2.7.7.14). Catalysed by ethanolamine-phosphate cytidylyltransferase: 133673950, 133677146, 133689529, 133689908.
3) CDP-ethanolamine => Phosphatidylethanolamine. CDP-ethanolamine + 1,2-Diacyl-sn-glycerol <=> CMP + Phosphatidylethanolamine (R02057, EC 2.7.8.1). Catalysed by ethanolaminephosphotransferase: 133697767, 133705672.

## Reaction sequence 2 (genes listed for only part of it)
1) Choline => Choline phosphate. ATP + Choline <=> ADP + Choline phosphate (R01021, EC 2.7.1.32). Catalysed by choline/ethanolamine kinase: 133688435, 133691541, 133693701, 133702121.
2) Choline phosphate => CDP-choline. CTP + Choline phosphate <=> Diphosphate + CDP-choline (R01890, EC 2.7.7.15). Catalysed by choline-phosphate cytidylyltransferase: 133673254, 133677665, 133690094, 133701725.
3) CDP-choline => Phosphatidylcholine. Reaction R01321. No gene is listed for this step.

## Reaction sequence 3 (genes listed for only part of it)
1) Phosphatidate => CDP-diacylglycerol. CTP + Phosphatidate <=> Diphosphate + CDP-diacylglycerol (R01799, EC 2.7.7.41). Catalysed by phosphatidate cytidylyltransferase: 133683081, 133700217.
2) CDP-diacylglycerol => Phosphatidylserine. Reaction R01800. No gene is listed for this step.
3) Phosphatidylserine => Phosphatidylethanolamine. Phosphatidylserine <=> Phosphatidylethanolamine + CO2 (R02055, EC 4.1.1.65). Catalysed by phosphatidylserine decarboxylase: 133672435, 133700748, 133702419.

## Further reactions
* Phosphatidyl-N-methylethanolamine => Phosphatidyl-N-dimethylethanolamine. S-Adenosyl-L-methionine + Phosphatidyl-N-methylethanolamine <=> S-Adenosyl-L-homocysteine + Phosphatidyl-N-dimethylethanolamine (R03424, EC 2.1.1.71). Catalysed by phosphatidyl-N-methylethanolamine N-methyltransferase: 133694707, 133701356.
* Phosphatidyl-N-dimethylethanolamine => Phosphatidylcholine. S-Adenosyl-L-methionine + Phosphatidyl-N-dimethylethanolamine <=> S-Adenosyl-L-homocysteine + Phosphatidylcholine (R01320, EC 2.1.1.71). Catalysed by phosphatidyl-N-methylethanolamine N-methyltransferase: 133694707, 133701356.
* Phosphatidylcholine => Phosphatidate. Phosphatidylcholine + H2O <=> Phosphatidate + Choline (R01310, EC 3.1.4.4). Catalysed by phospholipase D1/2: 133669607, 133670872, 133673188, 133674093, 133677153, 133682537, 133682650, 133689990, 133690710, 133692415, 133694087, 133694787, 133697258, 133701032, 133701150, 133702203; phospholipase D3/4: 133674103.
* Phosphatidate => 1,2-Diacyl-sn-glycerol. Phosphatidate + H2O <=> 1,2-Diacyl-sn-glycerol + Orthophosphate (R02239, EC 3.1.3.4). Catalysed by phosphatidate phosphatase LPIN: 133677289, 133682354, 133689793; diacylglycerol diphosphate phosphatase / phosphatidate phosphatase: 133696590, 133697692, 133699529, 133704886.
* 1,2-Diacyl-sn-glycerol => Phosphatidate. ATP + 1,2-Diacyl-sn-glycerol <=> ADP + Phosphatidate (R02240, EC 2.7.1.107). Catalysed by diacylglycerol kinase (ATP): 133669311, 133673512, 133674534, 133675152, 133678587, 133690006, 133693740.
* Phosphatidylcholine => Choline phosphate + 1,2-Diacyl-sn-glycerol. Phosphatidylcholine + H2O <=> 1,2-Diacyl-sn-glycerol + Choline phosphate (R01312, EC 3.1.4.3). Catalysed by phospholipase C: 133669859, 133675216, 133675818, 133678540, 133680352, 133680534, 133704230.
* Phosphatidylcholine => 1-Acyl-sn-glycero-3-phosphocholine. Phosphatidylcholine + H2O <=> 1-Acyl-sn-glycero-3-phosphocholine + Fatty acid (R01315, EC 3.1.1.4). Catalysed by secretory phospholipase A2: 133673963, 133690061; TAG lipase / steryl ester hydrolase / phospholipase A2 / LPA acyltransferase: 133677681, 133689382.
* 1-Acyl-sn-glycero-3-phosphocholine => Phosphatidylcholine. Acyl-CoA + 1-Acyl-sn-glycero-3-phosphocholine <=> CoA + Phosphatidylcholine (R01318, EC 2.3.1.23). Catalysed by lysophosphatidylcholine acyltransferase / lyso-PAF acetyltransferase: 133682224, 133683076, 133691288; lysophospholipid acyltransferase: 133677229, 133701864.
* Phosphatidylcholine => 2-Acyl-sn-glycero-3-phosphocholine. Phosphatidylcholine + H2O <=> 2-Acyl-sn-glycero-3-phosphocholine + Fatty acid (R01316, EC 3.1.1.32). Catalysed by phospholipase A1: 133681586, 133682286, 133691869; phospholipase A1: 133676103, 133678887, 133705203.
* sn-Glycero-3-phosphocholine => sn-Glycerol 3-phosphate + Choline. sn-Glycero-3-phosphocholine + H2O <=> Choline + sn-Glycerol 3-phosphate (R01030, EC 3.1.4.46). Catalysed by glycerophosphoryl diester phosphodiesterase: 133676107; glycerophosphodiester phosphodiesterase: 133670466, 133694230, 133697921.
* sn-Glycerol 3-phosphate <=> Glycerone phosphate. sn-Glycerol 3-phosphate + NAD+ <=> Glycerone phosphate + NADH + H+ (R00842, EC 1.1.1.8). Catalysed by glycerol-3-phosphate dehydrogenase (NAD+): 133668744, 133669282, 133671630, 133676796, 133688824, 133700349.
* 1-Acyl-sn-glycerol 3-phosphate => Phosphatidate. Phosphatidate + CoA <=> 1-Acyl-sn-glycerol 3-phosphate + Acyl-CoA (R02241, EC 2.3.1.51). Catalysed by 1-acyl-sn-glycerol-3-phosphate acyltransferase: 133688460; lysocardiolipin and lysophospholipid acyltransferase: 133680572, 133681590, 133692437; lysophospholipid acyltransferase: 133677229, 133701864; lysophosphatidic acid acyltransferase / lysophosphatidylinositol acyltransferase: 133677691, 133680146, 133689947, 133690669; TAG lipase / steryl ester hydrolase / phospholipase A2 / LPA acyltransferase: 133677681, 133689382.
* sn-Glycerol 3-phosphate <=> Glycerone phosphate. sn-Glycerol 3-phosphate + FAD <=> Glycerone phosphate + FADH2 (R00848, EC 1.1.5.3). Catalysed by glycerol-3-phosphate dehydrogenase: 133697648.
* sn-Glycerol 3-phosphate => 1-Acyl-sn-glycerol 3-phosphate. sn-Glycerol 3-phosphate + Acyl-CoA <=> 1-Acyl-sn-glycerol 3-phosphate + CoA (R00851, EC 2.3.1.15). Catalysed by glycerol-3-phosphate O-acyltransferase: 133675202; glycerol-3-phosphate O-acyltransferase 3/4: 133680386, 133698680; glycerol-3-phosphate acyltransferase: 133676435, 133683065, 133689114, 133692941, 133693451, 133697918, 133705846.
* CDP-glycerol => sn-Glycerol 3-phosphate. CDP-glycerol + H2O <=> CMP + sn-Glycerol 3-phosphate (R00855, EC 3.6.1.16). Catalysed by manganese-dependent ADP-ribose/CDP-alcohol diphosphatase: 133678756.
* Acyl-CoA + sn-Glycerol 3-phosphate => 2-Acyl-sn-glycerol 3-phosphate. sn-Glycerol 3-phosphate + Acyl-CoA <=> 2-Acyl-sn-glycerol 3-phosphate + CoA (R06872, EC 2.3.1.198). Catalysed by glycerol-3-phosphate acyltransferase: 133676435, 133683065, 133689114, 133692941, 133693451, 133697918, 133705846.
* Phosphatidylserine => 2-Acyl-sn-glycero-3-phosphoserine. Phosphatidylserine + H2O <=> 2-Acyl-sn-glycero-3-phosphoserine + Fatty acid (R04034, EC 3.1.1.32). Catalysed by phospholipase A1: 133681586, 133682286, 133691869; phospholipase A1: 133676103, 133678887, 133705203.
* 2-Acyl-sn-glycero-3-phosphocholine => sn-Glycero-3-phosphocholine. 2-Acyl-sn-glycero-3-phosphocholine + H2O <=> sn-Glycero-3-phosphocholine + Fatty acid (R02747, EC 3.1.1.5). Catalysed by lysophospholipase II: 133674045, 133674553, 133688563, 133700358, 133701296.
* Phosphatidylethanolamine => Phosphatidate. Phosphatidylethanolamine + H2O <=> Ethanolamine + Phosphatidate (R02051, EC 3.1.4.4). Catalysed by phospholipase D1/2: 133669607, 133670872, 133673188, 133674093, 133677153, 133682537, 133682650, 133689990, 133690710, 133692415, 133694087, 133694787, 133697258, 133701032, 133701150, 133702203; phospholipase D3/4: 133674103.
* Phosphatidylethanolamine => Ethanolamine phosphate + 1,2-Diacyl-sn-glycerol. Phosphatidylethanolamine + H2O <=> 1,2-Diacyl-sn-glycerol + Ethanolamine phosphate (R02052, EC 3.1.4.3). Catalysed by phospholipase C: 133669859, 133675216, 133675818, 133678540, 133680352, 133680534, 133704230.
* Ethanolamine phosphate => N-Methylethanolamine phosphate. S-Adenosyl-L-methionine + Ethanolamine phosphate <=> S-Adenosyl-L-homocysteine + N-Methylethanolamine phosphate (R02037, EC 2.1.1.103). Catalysed by phosphoethanolamine N-methyltransferase: 133675563, 133678568.
* N-Methylethanolamine phosphate => Phosphodimethylethanolamine. S-Adenosyl-L-methionine + N-Methylethanolamine phosphate <=> S-Adenosyl-L-homocysteine + Phosphodimethylethanolamine (R06868, EC 2.1.1.103). Catalysed by phosphoethanolamine N-methyltransferase: 133675563, 133678568.
* Phosphodimethylethanolamine => Choline phosphate. S-Adenosyl-L-methionine + Phosphodimethylethanolamine <=> S-Adenosyl-L-homocysteine + Choline phosphate (R06869, EC 2.1.1.103). Catalysed by phosphoethanolamine N-methyltransferase: 133675563, 133678568.
* Phosphatidylethanolamine => 1-Acyl-sn-glycero-3-phosphoethanolamine. Phosphatidylethanolamine + H2O <=> 1-Acyl-sn-glycero-3-phosphoethanolamine + Fatty acid (R02053, EC 3.1.1.4). Catalysed by secretory phospholipase A2: 133673963, 133690061; TAG lipase / steryl ester hydrolase / phospholipase A2 / LPA acyltransferase: 133677681, 133689382.
* sn-Glycero-3-phosphoethanolamine => Ethanolamine + sn-Glycerol 3-phosphate. sn-Glycero-3-phosphoethanolamine + H2O <=> Ethanolamine + sn-Glycerol 3-phosphate (R01470, EC 3.1.4.46). Catalysed by glycerophosphoryl diester phosphodiesterase: 133676107; glycerophosphodiester phosphodiesterase: 133670466, 133694230, 133697921.
* 1-Acyl-sn-glycero-3-phosphoethanolamine => Phosphatidylethanolamine. Phosphatidylethanolamine + CoA <=> 1-Acyl-sn-glycero-3-phosphoethanolamine + Acyl-CoA (R04480, EC 2.3.1.23). Catalysed by lysophospholipid acyltransferase: 133677229, 133701864.
* Phosphatidylethanolamine => 2-Acyl-sn-glycero-3-phosphoethanolamine. Phosphatidylethanolamine + H2O <=> 2-Acyl-sn-glycero-3-phosphoethanolamine + Fatty acid (R02054, EC 3.1.1.32). Catalysed by phospholipase A1: 133681586, 133682286, 133691869; phospholipase A1: 133676103, 133678887, 133705203.
* 2-Acyl-sn-glycero-3-phosphoethanolamine => sn-Glycero-3-phosphoethanolamine. 2-Acyl-sn-glycero-3-phosphoethanolamine + H2O <=> Fatty acid + sn-Glycero-3-phosphoethanolamine (R03417, EC 3.1.1.5). Catalysed by lysophospholipase II: 133674045, 133674553, 133688563, 133700358, 133701296.
* Phosphatidylethanolamine => Phosphatidylserine. Phosphatidylethanolamine + L-Serine <=> Phosphatidylserine + Ethanolamine (R07376, EC 2.7.8.29). Catalysed by phosphatidylserine synthase 2: 133697245, 133705856.
* CDP-diacylglycerol => Phosphatidylglycerophosphate. CDP-diacylglycerol + sn-Glycerol 3-phosphate <=> CMP + Phosphatidylglycerophosphate (R01801, EC 2.7.8.5). Catalysed by CDP-diacylglycerol---glycerol-3-phosphate 3-phosphatidyltransferase: 133704445.
* Phosphatidylglycerophosphate => Phosphatidylglycerol. Phosphatidylglycerophosphate + H2O <=> Phosphatidylglycerol + Orthophosphate (R02029, EC 3.1.3.27). Catalysed by phosphatidylglycerophosphatase: 133691312.
* Phosphatidylglycerol => 1,2-Diacyl-sn-glycerol + 1,2-Diacyl-sn-glycerol. Phosphatidylglycerol + H2O <=> 1,2-Diacyl-sn-glycerol + sn-Glycerol 3-phosphate (R02027, EC 3.1.4.3). Catalysed by phospholipase C: 133669859, 133675216, 133675818, 133678540, 133680352, 133680534, 133704230.
* CDP-diacylglycerol + Phosphatidylglycerol => Cardiolipin. Phosphatidylglycerol + CDP-diacylglycerol <=> Cardiolipin + CMP (R02030, EC 2.7.8.41). Catalysed by cardiolipin synthase (CMP-forming): 133698665.
* Monolysocardiolipin => Cardiolipin. Acyl-CoA + Monolysocardiolipin <=> CoA + Cardiolipin (R09037, EC 2.3.1.-). Catalysed by monolysocardiolipin acyltransferase: 133703895; lysocardiolipin and lysophospholipid acyltransferase: 133680572, 133681590, 133692437.
* CDP-diacylglycerol => 1-Phosphatidyl-D-myo-inositol. CDP-diacylglycerol + myo-Inositol <=> CMP + 1-Phosphatidyl-D-myo-inositol (R01802, EC 2.7.8.11). Catalysed by CDP-diacylglycerol--inositol 3-phosphatidyltransferase: 133679184, 133698696.
* 1-Acylglycerophosphoinositol => 1-Phosphatidyl-D-myo-inositol. Acyl-CoA + 1-Acylglycerophosphoinositol <=> CoA + 1-Phosphatidyl-D-myo-inositol (R09034, EC 2.3.1.-). Catalysed by lysocardiolipin and lysophospholipid acyltransferase: 133680572, 133681590, 133692437; lysophospholipid acyltransferase: 133677229, 133701864; lysophosphatidic acid acyltransferase / lysophosphatidylinositol acyltransferase: 133677691, 133680146, 133689947, 133690669.
* 1-Acyl-sn-glycero-3-phosphoserine => Phosphatidylserine. Acyl-CoA + 1-Acyl-sn-glycero-3-phosphoserine <=> CoA + Phosphatidylserine (R09035, EC 2.3.1.-). Catalysed by lysophospholipid acyltransferase: 133677229, 133701864.
* 1-Acyl-sn-glycero-3-phosphoglycerol => Phosphatidylglycerol. Acyl-CoA + 1-Acyl-sn-glycero-3-phosphoglycerol <=> CoA + Phosphatidylglycerol (R09036, EC 2.3.1.-). Catalysed by lysophosphatidylcholine acyltransferase / lyso-PAF acetyltransferase: 133682224, 133683076, 133691288; lysocardiolipin and lysophospholipid acyltransferase: 133680572, 133681590, 133692437; lysophospholipid acyltransferase: 133677229, 133701864.

Name of this pathway: Glycerophospholipid metabolism - Populus nigra (Lombardy poplar)
KEGG pathway pnz00564
Class: Metabolism > Lipid metabolism

## Modules complete in this genome
* Phosphatidylethanolamine (PE) biosynthesis, ethanolamine => PE (M00092)
